# Protein translocation > nucleus > nucleocytoplasmic transport > cargo receptor activities

Organism: Lolium perenne
Source: MapMan bin assignment (PLAZA 5.0)

Protein translocation > nucleus > nucleocytoplasmic transport > cargo receptor activities > import karyopherin (IMPA) (4):
V3.Lp_chr1_0G4168 V3.Lp_chr2_0G14730 V3.Lp_chr3_0G2490 V3.Lp_chr3_0G9832

Protein translocation > nucleus > nucleocytoplasmic transport > cargo receptor activities > export karyopherin (XPO2) (1):
- V3.Lp_chr3_0G7018

Protein translocation > nucleus > nucleocytoplasmic transport > cargo receptor activities > export karyopherin (XPO3/XPOT) (1):
V3.Lp_chr2_0G5134

Protein translocation > nucleus > nucleocytoplasmic transport > cargo receptor activities > transport karyopherin (XPO4) (1):
- V3.Lp_chr1_0G8542

Protein translocation > nucleus > nucleocytoplasmic transport > cargo receptor activities > transport karyopherin (XPO5) (1):
V3.Lp_chr3_0G11644

Protein translocation > nucleus > nucleocytoplasmic transport > cargo receptor activities > export karyopherin (XPO7) (1):
- V3.Lp_chr3_0G10698

Protein translocation > nucleus > nucleocytoplasmic transport > cargo receptor activities > transport karyopherin (TNPO3) (2):
V3.Lp_chr1_0G8550 V3.Lp_chr4_0G16242

Protein translocation > nucleus > nucleocytoplasmic transport > cargo receptor activities > transport karyopherin (PLANTKAP) (1):
- V3.Lp_chr4_0G13656

Protein translocation > nucleus > nucleocytoplasmic transport > cargo receptor activities > import karyopherin (IMB1) (10):
- V3.Lp_chr3_0G25006
- V3.Lp_chr4_0G1430
- V3.Lp_chr4_0G19826
- V3.Lp_chr4_0G1380
- V3.Lp_chr6_0G15752
- V3.Lp_chr5_0G3714
- V3.Lp_chr4_0G1440
- V3.Lp_chr4_0G1418
- V3.Lp_chr4_0G1392
- V3.Lp_chr4_0G19508

Protein translocation > nucleus > nucleocytoplasmic transport > cargo receptor activities > import karyopherin (IMB2) (1):
- V3.Lp_chr7_0.1G11510

Protein translocation > nucleus > nucleocytoplasmic transport > cargo receptor activities > import karyopherin (IMB3) (2):
- V3.Lp_chr4_0G7482
- V3.Lp_chr2_0G6224

Protein translocation > nucleus > nucleocytoplasmic transport > cargo receptor activities > import karyopherin (IMB4) (1):
- V3.Lp_chr4_0G22848

Protein translocation > nucleus > nucleocytoplasmic transport > cargo receptor activities > import karyopherin (IMB5) (1):
- V3.Lp_chr7_0.1G2854

Protein translocation > nucleus > nucleocytoplasmic transport > cargo receptor activities > import karyopherin (KA120) (1):
V3.Lp_chr2_0G578

Protein translocation > nucleus > nucleocytoplasmic transport > cargo receptor activities > import karyopherin (SAD2/EMA1) (2):
V3.Lp_chr2_0G14090, V3.Lp_chr6_0G8152

Protein translocation > nucleus > nucleocytoplasmic transport > cargo receptor activities > export karyopherin (XPO1) (1):
- V3.Lp_chr4_0G298

Identifier: 23.5.1.2
Parent bin: Protein translocation > nucleus > nucleocytoplasmic transport
Child terms with annotated genes: Protein translocation > nucleus > nucleocytoplasmic transport > cargo receptor activities > import karyopherin (IMPA) (4); Protein translocation > nucleus > nucleocytoplasmic transport > cargo receptor activities > export karyopherin (XPO2) (1); Protein translocation > nucleus > nucleocytoplasmic transport > cargo receptor activities > export karyopherin (XPO3/XPOT) (1); Protein translocation > nucleus > nucleocytoplasmic transport > cargo receptor activities > transport karyopherin (XPO4) (1); Protein translocation > nucleus > nucleocytoplasmic transport > cargo receptor activities > transport karyopherin (XPO5) (1); Protein translocation > nucleus > nucleocytoplasmic transport > cargo receptor activities > export karyopherin (XPO7) (1); Protein translocation > nucleus > nucleocytoplasmic transport > cargo receptor activities > transport karyopherin (TNPO3) (2); Protein translocation > nucleus > nucleocytoplasmic transport > cargo receptor activities > transport karyopherin (PLANTKAP) (1); Protein translocation > nucleus > nucleocytoplasmic transport > cargo receptor activities > import karyopherin (IMB1) (10); Protein translocation > nucleus > nucleocytoplasmic transport > cargo receptor activities > import karyopherin (IMB2) (1); Protein translocation > nucleus > nucleocytoplasmic transport > cargo receptor activities > import karyopherin (IMB3) (2); Protein translocation > nucleus > nucleocytoplasmic transport > cargo receptor activities > import karyopherin (IMB4) (1); Protein translocation > nucleus > nucleocytoplasmic transport > cargo receptor activities > import karyopherin (IMB5) (1); Protein translocation > nucleus > nucleocytoplasmic transport > cargo receptor activities > import karyopherin (KA120) (1); Protein translocation > nucleus > nucleocytoplasmic transport > cargo receptor activities > import karyopherin (SAD2/EMA1) (2); Protein translocation > nucleus > nucleocytoplasmic transport > cargo receptor activities > export karyopherin (XPO1) (1)
